D-tagatose 6-phosphate degradation in Domibacillus antri

Class: Carbohydrate metabolism. Proteins placed by automatic annotation (unreviewed entries).

Sub-pathway: D-glyceraldehyde 3-phosphate and glycerone phosphate from D-tagatose 6-phosphate
Step 1 of 2: tagatose-6-phosphate kinase (EC 2.7.1.144). Genes: BTO30_05795 (A0A1Q8Q850)
  D-tagatofuranose 6-phosphate + ATP = D-tagatofuranose 1,6-bisphosphate + ADP + H(+) [RHEA:12420]
